Pathway: Tyrosine metabolism - Anaerostipes rhamnosivorans
KEGG pathway arf00350
Organism: Anaerostipes rhamnosivorans (Prokaryotes > Bacteria > Clostridia > Anaerostipes)
Derived from the reference map by orthology, which does not show that the pathway is active here.
Class: Metabolism > Amino acid metabolism

Reactions:
  L-Tyrosine <=> 3-(4-Hydroxyphenyl)pyruvate. L-Tyrosine + 2-Oxoglutarate <=> 3-(4-Hydroxyphenyl)pyruvate + L-Glutamate (R00734, EC 2.6.1.1, 2.6.1.9). Catalysed by histidinol-phosphate aminotransferase: AR1Y2_2731; aspartate aminotransferase: AR1Y2_2732.
  Succinate semialdehyde => Succinate. Succinate semialdehyde + NAD+ + H2O <=> Succinate + NADH + H+ (R00713, EC 1.2.1.16). Catalysed by succinate-semialdehyde dehydrogenase / glutarate-semialdehyde dehydrogenase: AR1Y2_1752.
  Succinate semialdehyde => Succinate. Succinate semialdehyde + NADP+ + H2O <=> Succinate + NADPH + H+ (R00714, EC 1.2.1.16, 1.2.1.79). Catalysed by succinate-semialdehyde dehydrogenase / glutarate-semialdehyde dehydrogenase: AR1Y2_1752.
